Pathway: pentose phosphate pathway - non-oxidative phase
Species: Chlorocebus sabaeus
Database: Rat Genome Database Pathway Ontology annotations
Description: The non-oxidative (circular) phase of the pentose phosphate pathway involves conversion of ribulose-5-phosphate to ribose-5-phosphate, important in the synthesis of nucleotides and nucleic acids, or of 3 or 6 carbon sugars.
Identifier: PW:0000574
Parent terms: part of pentose phosphate pathway
Evidence codes: ISO sequence orthology

Genes annotated directly (4):
- RPE (ribulose-5-phosphate-3-epimerase): ISO PMID:12721358
- RPIA (ribose 5-phosphate isomerase A): ISO PMID:12721358
- TALDO1 (transaldolase 1): ISO PMID:12721358
- TKT (transketolase): ISO PMID:12721358; ISO PMID:9924800
